One subsystem of EMBL GEMs Hamadaea tsunoensis DSM 44101, a genome-scale metabolic model of Hamadaea tsunoensis DSM 44101: 124 reactions and 87 genes.
The model file names no subsystems; reactions are grouped by the subsystem or pathway that their identifiers have in BiGG, VMH, KEGG or MetaCyc, so a group may be only a fragment of its pathway.

1. 1,2 diacylglycerol transport via flipping (periplasm to cytoplasm, n-C12:0)
   1,2-Diacyl-sn-glycerol (didodecanoyl, n-C12:0) [periplasm] => 1,2-Diacyl-sn-glycerol (didodecanoyl, n-C12:0) [cytosol]

2. 1,2 diacylglycerol transport via flipping (periplasm to cytoplasm, n-C14:0)
   1,2-Diacyl-sn-glycerol (ditetradecanoyl, n-C14:0) [periplasm] => 1,2-Diacyl-sn-glycerol (ditetradecanoyl, n-C14:0) [cytosol]

3. 1,2 diacylglycerol transport via flipping (periplasm to cytoplasm, n-C14:1)
   1,2-Diacyl-sn-glycerol (ditetradec-7-enoyl, n-C14:1) [periplasm] => 1,2-Diacyl-sn-glycerol (ditetradec-7-enoyl, n-C14:1) [cytosol]

4. 2-Acyl-sn-glycero-3-phosphoethanolamine (n-C14:1) transporter via facilitated diffusion (periplasm)
   2-Acyl-sn-glycero-3-phosphoethanolamine (n-C14:1) [periplasm] => 2-Acyl-sn-glycero-3-phosphoethanolamine (n-C14:1) [cytosol]

5. 2-Acyl-sn-glycero-3-phosphoethanolamine (n-C16:0) transporter via facilitated diffusion (periplasm)
   2-Acyl-sn-glycero-3-phosphoethanolamine (n-C16:0) [periplasm] => 2-Acyl-sn-glycero-3-phosphoethanolamine (n-C16:0) [cytosol]

6. 2-Acyl-sn-glycero-3-phosphoethanolamine (n-C18:0) transporter via facilitated diffusion (periplasm)
   2-Acyl-sn-glycero-3-phosphoethanolamine (n-C18:0) [periplasm] => 2-Acyl-sn-glycero-3-phosphoethanolamine (n-C18:0) [cytosol]

7. 2-Acyl-sn-glycero-3-phosphoglycerol (n-C12:0) transporter via facilitated diffusion (periplasm)
   2-Acyl-sn-glycero-3-phosphoglycerol (n-C12:0) [periplasm] => 2-Acyl-sn-glycero-3-phosphoglycerol (n-C12:0) [cytosol]

8. 2-Acyl-sn-glycero-3-phosphoglycerol (n-C14:0) transporter via facilitated diffusion (periplasm)
   2-Acyl-sn-glycero-3-phosphoglycerol (n-C14:0) [periplasm] => 2-Acyl-sn-glycero-3-phosphoglycerol (n-C14:0) [cytosol]

9. 2-Acyl-sn-glycero-3-phosphoglycerol (n-C14:1) transporter via facilitated diffusion (periplasm)
   2-Acyl-sn-glycero-3-phosphoglycerol (n-C14:1) [periplasm] => 2-Acyl-sn-glycero-3-phosphoglycerol (n-C14:1) [cytosol]

10. 2-Acyl-sn-glycero-3-phosphoglycerol (n-C16:0) transporter via facilitated diffusion (periplasm)
   2-Acyl-sn-glycero-3-phosphoglycerol (n-C16:0) [periplasm] => 2-Acyl-sn-glycero-3-phosphoglycerol (n-C16:0) [cytosol]

11. 2-Acyl-sn-glycero-3-phosphoglycerol (n-C16:1) transporter via facilitated diffusion (periplasm)
   2-Acyl-sn-glycero-3-phosphoglycerol (n-C16:1) [periplasm] => 2-Acyl-sn-glycero-3-phosphoglycerol (n-C16:1) [cytosol]

12. 2-Acyl-sn-glycero-3-phosphoglycerol (n-C18:0) transporter via facilitated diffusion (periplasm)
   2-Acyl-sn-glycero-3-phosphoglycerol (n-C18:0) [periplasm] => 2-Acyl-sn-glycero-3-phosphoglycerol (n-C18:0) [cytosol]

13. 2-Acyl-sn-glycero-3-phosphoglycerol (n-C18:1) transporter via facilitated diffusion (periplasm)
   2-Acyl-sn-glycero-3-phosphoglycerol (n-C18:1) [periplasm] => 2-Acyl-sn-glycero-3-phosphoglycerol (n-C18:1) [cytosol]

14. 3,4DHBZ1t LPAREN pp RPAREN
   H+ [periplasm] + 3,4-Dihydroxybenzoate [periplasm] <=> H+ [cytosol] + 3,4-Dihydroxybenzoate [cytosol]

15. H+/Isovalerate symport (periplasm)
   H+ [periplasm] + 3-Methylbutanoic acid [periplasm] => H+ [cytosol] + 3-Methylbutanoic acid [cytosol]
   Genes: WP_027342782.1

16. Na+/Isovalerate symport (periplasm)
   Sodium [periplasm] + 3-Methylbutanoic acid [periplasm] => Sodium [cytosol] + 3-Methylbutanoic acid [cytosol]
   Genes: WP_027342782.1

17. 4-hydroxybenzoaldehyde transport in via proton symport  (periplasm)
   H+ [periplasm] + 4-Hydroxybenzaldehyde [periplasm] => H+ [cytosol] + 4-Hydroxybenzaldehyde [cytosol]

18. 4 hydroxyphenylacetate transport in via proton symport periplasm
   H+ [periplasm] + 4-Hydroxyphenylacetate [periplasm] => H+ [cytosol] + 4-Hydroxyphenylacetate [cytosol]
   Genes: WP_027342980.1

19. N-acetylneuraminate proton symport (periplasm)
   N-Acetylneuraminate [periplasm] + H+ [periplasm] => N-Acetylneuraminate [cytosol] + H+ [cytosol]
   Genes: WP_051365951.1

20. Acetate reversible transport via proton symport (periplasm)
   Acetate [periplasm] + H+ [periplasm] <=> Acetate [cytosol] + H+ [cytosol]
   Genes: WP_027342782.1

21. Na+/Acetate symport (periplasm)
   Acetate [periplasm] + Sodium [periplasm] <=> Acetate [cytosol] + Sodium [cytosol]
   Genes: WP_027342782.1

22. Adenosine transport in via proton symport (periplasm)
   Adenosine [periplasm] + H+ [periplasm] <=> Adenosine [cytosol] + H+ [cytosol]

23. D-alanyl-D-alanine (DalaDala) transport via ABC system (periplasm)
   ATP [cytosol] + H2O [cytosol] + D-Alanyl-D-alanine [periplasm] => ADP [cytosol] + D-Alanyl-D-alanine [cytosol] + H+ [cytosol] + Phosphate [cytosol]
   Genes: (WP_027341071.1 and WP_027345170.1 and WP_027345199.1 and WP_051366502.1 and WP_084556929.1) or (WP_027341071.1 and WP_027345170.1 and WP_034590491.1 and WP_051366502.1 and WP_084556929.1) or (WP_027341718.1 and WP_027341987.1 and WP_027341988.1 and WP_051366203.1 and WP_051367309.1) or (WP_027341718.1 and WP_027341987.1 and WP_027341988.1 and WP_051366203.1 and WP_084556929.1) or (WP_027341987.1 and WP_027341988.1 and WP_051366203.1 and WP_051366503.1 and WP_051367309.1) or (WP_027341987.1 and WP_027341988.1 and WP_051366203.1 and WP_051366838.1 and WP_051367309.1) or (WP_027341987.1 and WP_027341988.1 and WP_051366203.1 and WP_051366838.1 and WP_084556929.1)

24. L-arginine transport via ABC system (periplasm), EC 3.6.3.21
   ATP [cytosol] + H2O [cytosol] + L-Arginine [periplasm] => ADP [cytosol] + L-Arginine [cytosol] + H+ [cytosol] + Phosphate [cytosol]
   Genes: WP_027345288.1 and WP_034590683.1

25. Arginine/agmatine antiport (periplasm)
   Agmatine [cytosol] + L-Arginine [periplasm] <=> L-Arginine [cytosol] + Agmatine [periplasm]

26. Arsenite efflux via ATP hydrolysis (periplasm), EC 3.6.3.16
   Arsenite [cytosol] + ATP [cytosol] + H2O [cytosol] => ADP [cytosol] + H+ [cytosol] + Phosphate [cytosol] + Arsenite [periplasm]
   Genes: WP_027346239.1

27. Arsenate reversible transport via symport (periplasm)
   H+ [periplasm] + Arsenate [periplasm] <=> Arsenate [cytosol] + H+ [cytosol]
   Genes: WP_034591326.1

28. Butanesulfonate transport via ABC system (periplasm)
   ATP [cytosol] + H2O [cytosol] + Butanesulfonate [periplasm] => ADP [cytosol] + Butanesulfonate [cytosol] + H+ [cytosol] + Phosphate [cytosol]
   Genes: WP_051367429.1 and WP_051367430.1 and WP_084557842.1

29. Butyrate transport via proton symport, reversible (periplasm)
   Butyrate (n-C4:0) [periplasm] + H+ [periplasm] <=> Butyrate (n-C4:0) [cytosol] + H+ [cytosol]
   Genes: WP_027342782.1

30. Butyrate transport via sodium symport (periplasm)
   Butyrate (n-C4:0) [periplasm] + Sodium [periplasm] => Butyrate (n-C4:0) [cytosol] + Sodium [cytosol]
   Genes: WP_027342782.1

31. Benzyl alcohol transport in via proton symport (periplasm)
   H+ [periplasm] + Benzyl alcohol [periplasm] => H+ [cytosol] + Benzyl alcohol [cytosol]

32. Calcium transport via ABC system (periplasm), EC 3.6.3.8
   ATP [cytosol] + H2O [cytosol] + Calcium [periplasm] => ADP [cytosol] + Calcium [cytosol] + H+ [cytosol] + Phosphate [cytosol]
   Genes: WP_027346785.1

33. L-Cysteinylglycine (Cys-Gly) transport via ABC system (periplasm)
   ATP [cytosol] + H2O [cytosol] + Cys-Gly [periplasm] => ADP [cytosol] + Cys-Gly [cytosol] + H+ [cytosol] + Phosphate [cytosol]
   Genes: (WP_027341718.1 and WP_027341987.1 and WP_027341988.1 and WP_051366203.1 and WP_051367309.1) or (WP_027341718.1 and WP_027341987.1 and WP_027341988.1 and WP_051366203.1 and WP_084556929.1) or (WP_027341987.1 and WP_027341988.1 and WP_051366203.1 and WP_051366503.1 and WP_051367309.1) or (WP_027341987.1 and WP_027341988.1 and WP_051366203.1 and WP_051366838.1 and WP_051367309.1) or (WP_027341987.1 and WP_027341988.1 and WP_051366203.1 and WP_051366838.1 and WP_084556929.1)

34. CO2 transporter via diffusion (periplasm)
   CO2 [periplasm] <=> CO2 [cytosol]
   Genes: none (spontaneous)

35. Copper transport via ABC system (periplasm), EC 3.6.3.4
   ATP [cytosol] + H2O [cytosol] + Cu2+ [periplasm] => ADP [cytosol] + Cu2+ [cytosol] + H+ [cytosol] + Phosphate [cytosol]
   Genes: WP_027341208.1 and WP_027341209.1 and WP_027341210.1

36. D-arabinose transport via proton antiport (periplasm)
   H+ [periplasm] + D Arabinose [cytosol] => H+ [cytosol] + D Arabinose [periplasm]
   Genes: WP_027343950.1 or WP_027345256.1

37. Ethanesulfonate transport via ABC system (periplasm)
   ATP [cytosol] + H2O [cytosol] + Ethanesulfonate [periplasm] => ADP [cytosol] + Ethanesulfonate [cytosol] + H+ [cytosol] + Phosphate [cytosol]
   Genes: WP_051367429.1 and WP_051367430.1 and WP_084557842.1

38. Ethanol reversible transport via diffusion (periplasm)
   Ethanol [periplasm] <=> Ethanol [cytosol]
   Genes: none (spontaneous)

39. Fatty-acid--CoA ligase (isobutanoate transport via vectoral Co-A coupling)
   ATP [cytosol] + Coenzyme A [cytosol] + H+ [periplasm] + Isobutyrate [periplasm] => AMP [cytosol] + H+ [cytosol] + Diphosphate [cytosol] + Isobutyryl-CoA [cytosol]
   Genes: WP_027344551.1

40. Fatty-acid--CoA ligase (butanoate transport via vectoral Co-A coupling)
   ATP [cytosol] + Coenzyme A [cytosol] + Butyrate (n-C4:0) [periplasm] + H+ [periplasm] => AMP [cytosol] + Butanoyl-CoA [cytosol] + H+ [cytosol] + Diphosphate [cytosol]
   Genes: WP_027344551.1

41. Fatty-acid--CoA ligase (isovalerate transport via vectoral Co-A coupling)
   ATP [cytosol] + Coenzyme A [cytosol] + H+ [periplasm] + 3-Methylbutanoic acid [periplasm] => AMP [cytosol] + H+ [cytosol] + Diphosphate [cytosol] + Isovaleryl-CoA [cytosol]
   Genes: WP_027344551.1

42. Iron (II) transport via ABC system (GTP) (periplasm)
   GTP [cytosol] + H2O [cytosol] + Fe2+ [periplasm] => Fe2+ [cytosol] + GDP [cytosol] + H+ [cytosol] + Phosphate [cytosol]
   Genes: WP_084557929.1

43. Iron (III) transport via ABC system (GTP) (periplasm)
   GTP [cytosol] + H2O [cytosol] + Fe3+ [periplasm] => Fe3+ [cytosol] + GDP [cytosol] + H+ [cytosol] + Phosphate [cytosol]
   Genes: WP_084557929.1

44. Enterochelin transport2 via ABC system periplasm
   ATP [cytosol] + Enterochelin [cytosol] + H2O [cytosol] => ADP [cytosol] + H+ [cytosol] + Phosphate [cytosol] + Enterochelin [periplasm]
   Genes: WP_027340939.1 or WP_051365961.1

45. Enterochelin transport (secretion)
   Enterochelin [cytosol] + H+ [periplasm] => H+ [cytosol] + Enterochelin [periplasm]
   Genes: WP_027342480.1

46. Sn-glycerol-3-phosphoethanolamine transport via ABC system (periplasm)
   ATP [cytosol] + H2O [cytosol] + Sn-Glycero-3-phosphoethanolamine [periplasm] => ADP [cytosol] + Sn-Glycero-3-phosphoethanolamine [cytosol] + H+ [cytosol] + Phosphate [cytosol]
   Genes: (WP_027342462.1 and WP_027344433.1 and WP_034593000.1 and WP_084557728.1) or (WP_027342462.1 and WP_027344438.1 and WP_027346591.1 and WP_084557938.1) or (WP_027342462.1 and WP_027344438.1 and WP_034593000.1 and WP_084557938.1) or (WP_027342462.1 and WP_034593000.1 and WP_084557595.1 and WP_084557728.1)

47. D-galactose transport via ABC system (periplasm), EC 3.6.3.17
   ATP [cytosol] + H2O [cytosol] + D-Galactose [periplasm] => ADP [cytosol] + D-Galactose [cytosol] + H+ [cytosol] + Phosphate [cytosol]
   Genes: WP_027345127.1 and WP_027345128.1 and WP_027345129.1 and WP_027345130.1

48. D-galactose transport in via proton symport (periplasm)
   D-Galactose [periplasm] + H+ [periplasm] => D-Galactose [cytosol] + H+ [cytosol]
   Genes: WP_051365951.1 or WP_084558145.1

49. D-galacturonate transport via proton symport, reversible (periplasm)
   D-Galacturonate [periplasm] + H+ [periplasm] <=> D-Galacturonate [cytosol] + H+ [cytosol]
   Genes: WP_027345722.1

50. D-glucose transport via ABC system (periplasm), EC 3.6.3.17
   ATP [cytosol] + H2O [cytosol] + D-Glucose [periplasm] => ADP [cytosol] + D-Glucose [cytosol] + H+ [cytosol] + Phosphate [cytosol]
   Genes: WP_027342462.1 and WP_027345253.1 and WP_027345254.1 and WP_027345255.1

51. D-gluconate transport via proton symport, reversible (periplasm)
   D-Gluconate [periplasm] + H+ [periplasm] <=> D-Gluconate [cytosol] + H+ [cytosol]

52. D-glucarate transport via proton symport, reversible (periplasm)
   D-Glucarate [periplasm] + H+ [periplasm] <=> D-Glucarate [cytosol] + H+ [cytosol]
   Genes: WP_051368008.1

53. D-glucose transport in via proton symport (periplasm)
   D-Glucose [periplasm] + H+ [periplasm] => D-Glucose [cytosol] + H+ [cytosol]
   Genes: WP_027342433.1 or WP_051365951.1 or WP_084558145.1

54. D-glucuronate transport via proton symport, reversible (periplasm)
   D-Glucuronate [periplasm] + H+ [periplasm] <=> D-Glucuronate [cytosol] + H+ [cytosol]
   Genes: WP_027345722.1

55. 4-aminobutyrate/glutamate antiport (periplasm)
   4-Aminobutanoate [cytosol] + L-Glutamate [periplasm] <=> L-Glutamate [cytosol] + 4-Aminobutanoate [periplasm]
   Genes: WP_084557709.1

56. Sn-Glycerol 3-phosphate transport via ABC system (periplasm), EC 3.6.3.20
   ATP [cytosol] + H2O [cytosol] + Glycerol 3-phosphate [periplasm] => ADP [cytosol] + Glycerol 3-phosphate [cytosol] + H+ [cytosol] + Phosphate [cytosol]
   Genes: (WP_027342462.1 and WP_027344433.1 and WP_034593000.1 and WP_084557728.1) or (WP_027342462.1 and WP_027344438.1 and WP_027346591.1 and WP_084557938.1) or (WP_027342462.1 and WP_027344438.1 and WP_034593000.1 and WP_084557938.1) or (WP_027342462.1 and WP_034593000.1 and WP_084557595.1 and WP_084557728.1)

57. Glycolate transport via proton symport, reversible (periplasm)
   Glycolate [periplasm] + H+ [periplasm] <=> Glycolate [cytosol] + H+ [cytosol]

58. Glycolate transport via sodium symport (periplasm)
   Glycolate [periplasm] + Sodium [periplasm] => Glycolate [cytosol] + Sodium [cytosol]
   Genes: WP_027342782.1

59. Glycerol transport via channel (periplasm)
   Glycerol [cytosol] <=> Glycerol [periplasm]
   Genes: none (spontaneous)

60. Guanosine transport in via proton symport (periplasm)
   Guanosine [periplasm] + H+ [periplasm] => Guanosine [cytosol] + H+ [cytosol]

61. H2O transport via diffusion (periplasm)
   H2O [periplasm] <=> H2O [cytosol]
   Genes: WP_051367352.1 (can also be spontaneous)

62. H2s transport (periplasm)
   Hydrogen sulfide [cytosol] => Hydrogen sulfide [periplasm]
   Genes: none (spontaneous)

63. Hexanoate transport via proton symport, reversible (periplasm)
   H+ [periplasm] + Hexanoate (n-C6:0) [periplasm] <=> H+ [cytosol] + Hexanoate (n-C6:0) [cytosol]

64. L-histidine transport via ABC system (periplasm), EC 3.6.3.21
   ATP [cytosol] + H2O [cytosol] + L-Histidine [periplasm] => ADP [cytosol] + H+ [cytosol] + L-Histidine [cytosol] + Phosphate [cytosol]
   Genes: WP_027345288.1 and WP_034590683.1

65. L-isoleucine transport via ABC system (periplasm)
   ATP [cytosol] + H2O [cytosol] + L-Isoleucine [periplasm] => ADP [cytosol] + H+ [cytosol] + L-Isoleucine [cytosol] + Phosphate [cytosol]
   Genes: (WP_027341858.1 and WP_027343164.1 and WP_027345006.1 and WP_051367324.1 and WP_051367325.1) or (WP_027341858.1 and WP_027343164.1 and WP_051367324.1 and WP_051367325.1 and WP_084557742.1) or (WP_027343164.1 and WP_027346832.1 and WP_051366619.1 and WP_051367324.1 and WP_051367325.1) or (WP_027345006.1 and WP_027345291.1 and WP_027346832.1 and WP_034594233.1 and WP_051367324.1) or (WP_027345291.1 and WP_027345912.1 and WP_051367325.1 and WP_051367932.1 and WP_084557742.1) or (WP_027345291.1 and WP_051367324.1 and WP_051367325.1 and WP_051367932.1 and WP_084557742.1)

66. Isethionate transport via ABC system (periplasm)
   ATP [cytosol] + H2O [cytosol] + Isethionic acid [periplasm] => ADP [cytosol] + H+ [cytosol] + Isethionic acid [cytosol] + Phosphate [cytosol]
   Genes: WP_051367429.1 and WP_051367430.1 and WP_084557842.1

67. Lactose transport via proton aniport (periplasm)
   Lactose [cytosol] + H+ [periplasm] => H+ [cytosol] + Lactose [periplasm]
   Genes: WP_027343950.1 or WP_051367696.1 or WP_084558122.1

68. L-leucine transport via ABC system (periplasm)
   ATP [cytosol] + H2O [cytosol] + L-Leucine [periplasm] => ADP [cytosol] + H+ [cytosol] + L-Leucine [cytosol] + Phosphate [cytosol]
   Genes: (WP_027343164.1 and WP_027346832.1 and WP_051367324.1 and WP_051367325.1) or (WP_027341858.1 and WP_027343164.1 and WP_027345006.1 and WP_051367324.1 and WP_051367325.1) or (WP_027341858.1 and WP_027343164.1 and WP_051367324.1 and WP_051367325.1 and WP_084557742.1) or (WP_027343164.1 and WP_027345005.1 and WP_027345006.1 and WP_051367324.1 and WP_051367325.1) or (WP_027343164.1 and WP_027345005.1 and WP_051367324.1 and WP_051367325.1 and WP_084557742.1) or (WP_027343164.1 and WP_027346832.1 and WP_051366619.1 and WP_051367324.1 and WP_051367325.1) or (WP_027345006.1 and WP_027345291.1 and WP_027346832.1 and WP_034594233.1 and WP_051367324.1) or (WP_027345291.1 and WP_027345912.1 and WP_051367325.1 and WP_051367932.1 and WP_084557742.1) or (WP_027345291.1 and WP_051367324.1 and WP_051367325.1 and WP_051367932.1 and WP_084557742.1)

69. Methanol reversible transport via diffusion (periplasm)
   Methanol [periplasm] <=> Methanol [cytosol]
   Genes: none (spontaneous)

70. Methanesulfonate transport via ABC system (periplasm)
   ATP [cytosol] + H2O [cytosol] + Methanesulfonate [periplasm] => ADP [cytosol] + H+ [cytosol] + Methanesulfonate [cytosol] + Phosphate [cytosol]
   Genes: WP_051367429.1 and WP_051367430.1 and WP_084557842.1

71. Phosphatidate transport via ABC system (n-C12:0, periplasm)
   ATP [cytosol] + H2O [cytosol] + 1,2-didodecanoyl-sn-glycerol 3-phosphate [cytosol] => ADP [cytosol] + H+ [cytosol] + Phosphate [cytosol] + 1,2-didodecanoyl-sn-glycerol 3-phosphate [periplasm]
   Genes: WP_051366737.1 or WP_084557291.1

72. Phosphatidate transport via ABC system (n-C14:0, periplasm)
   ATP [cytosol] + H2O [cytosol] + 1,2-ditetradecanoyl-sn-glycerol 3-phosphate [cytosol] => ADP [cytosol] + H+ [cytosol] + Phosphate [cytosol] + 1,2-ditetradecanoyl-sn-glycerol 3-phosphate [periplasm]
   Genes: WP_051366737.1 or WP_084557291.1

73. Phosphatidate transport via ABC system (n-C14:1, periplasm)
   ATP [cytosol] + H2O [cytosol] + 1,2-ditetradec-7-enoyl-sn-glycerol 3-phosphate [cytosol] => ADP [cytosol] + H+ [cytosol] + Phosphate [cytosol] + 1,2-ditetradec-7-enoyl-sn-glycerol 3-phosphate [periplasm]
   Genes: WP_051366737.1 or WP_084557291.1

74. Phosphatidate transport via ABC system (n-C16:0, periplasm)
   ATP [cytosol] + H2O [cytosol] + 1,2-dihexadecanoyl-sn-glycerol 3-phosphate [cytosol] => ADP [cytosol] + H+ [cytosol] + Phosphate [cytosol] + 1,2-dihexadecanoyl-sn-glycerol 3-phosphate [periplasm]
   Genes: WP_051366737.1 or WP_084557291.1

75. Phosphatidate transport via ABC system (n-C18:1, periplasm)
   ATP [cytosol] + H2O [cytosol] + 1,2-dioctadec-11-enoyl-sn-glycerol 3-phosphate [cytosol] => ADP [cytosol] + H+ [cytosol] + Phosphate [cytosol] + 1,2-dioctadec-11-enoyl-sn-glycerol 3-phosphate [periplasm]
   Genes: WP_051366737.1 or WP_084557291.1

76. Phenylacetic acid transport via sodium symport MSF
   Sodium [periplasm] + Phenylacetic acid [periplasm] <=> Sodium [cytosol] + Phenylacetic acid [cytosol]
   Genes: WP_027342782.1

77. Phosphatidylethanolamine transport via ABC system (n-C12:0, periplasm)
   ATP [cytosol] + H2O [cytosol] + Phosphatidylethanolamine (didodecanoyl, n-C12:0) [cytosol] => ADP [cytosol] + H+ [cytosol] + Phosphate [cytosol] + Phosphatidylethanolamine (didodecanoyl, n-C12:0) [periplasm]
   Genes: WP_027343528.1 or WP_051366737.1 or WP_084557291.1

78. Phosphatidylethanolamine transport via ABC system (n-C14:0, periplasm)
   ATP [cytosol] + H2O [cytosol] + Phosphatidylethanolamine (ditetradecanoyl, n-C14:0) [cytosol] => ADP [cytosol] + H+ [cytosol] + Phosphate [cytosol] + Phosphatidylethanolamine (ditetradecanoyl, n-C14:0) [periplasm]
   Genes: WP_051366737.1 or WP_084557291.1

79. Phosphatidylethanolamine transport via ABC system (n-C14:1, periplasm)
   ATP [cytosol] + H2O [cytosol] + Phosphatidylethanolamine (ditetradec-7-enoyl, n-C14:1) [cytosol] => ADP [cytosol] + H+ [cytosol] + Phosphate [cytosol] + Phosphatidylethanolamine (ditetradec-7-enoyl, n-C14:1) [periplasm]
   Genes: WP_051366737.1 or WP_084557291.1

80. Phosphatidylethanolamine transport via ABC system (n-C16:0, periplasm)
   ATP [cytosol] + H2O [cytosol] + Phosphatidylethanolamine (dihexadecanoyl, n-C16:0) [cytosol] => ADP [cytosol] + H+ [cytosol] + Phosphate [cytosol] + Phosphatidylethanolamine (dihexadecanoyl, n-C16:0) [periplasm]
   Genes: WP_027343528.1 or WP_051366737.1 or WP_084557291.1

81. Phosphatidylethanolamine transport via ABC system (n-C16:1, periplasm)
   ATP [cytosol] + H2O [cytosol] + Phosphatidylethanolamine (dihexadec-9enoyl, n-C16:1) [cytosol] => ADP [cytosol] + H+ [cytosol] + Phosphate [cytosol] + Phosphatidylethanolamine (dihexadec-9enoyl, n-C16:1) [periplasm]
   Genes: WP_027343528.1 or WP_051366737.1 or WP_084557291.1

82. Phosphatidylethanolamine transport via ABC system (n-C18:0, periplasm)
   ATP [cytosol] + H2O [cytosol] + Phosphatidylethanolamine (dioctadecanoyl, n-C18:0) [cytosol] => ADP [cytosol] + H+ [cytosol] + Phosphate [cytosol] + Phosphatidylethanolamine (dioctadecanoyl, n-C18:0) [periplasm]
   Genes: WP_027343528.1 or WP_051366737.1 or WP_084557291.1

83. Phosphatidylethanolamine transport via ABC system (n-C18:1, periplasm)
   ATP [cytosol] + H2O [cytosol] + Phosphatidylethanolamine (dioctadec-11-enoyl, n-C18:1) [cytosol] => ADP [cytosol] + H+ [cytosol] + Phosphate [cytosol] + Phosphatidylethanolamine (dioctadec-11-enoyl, n-C18:1) [periplasm]
   Genes: WP_027343528.1 or WP_051366737.1 or WP_084557291.1

84. Phosphatidylglycerol transport via ABC system (n-C12:0, periplasm)
   ATP [cytosol] + H2O [cytosol] + Phosphatidylglycerol (didodecanoyl, n-C12:0) [cytosol] => ADP [cytosol] + H+ [cytosol] + Phosphate [cytosol] + Phosphatidylglycerol (didodecanoyl, n-C12:0) [periplasm]
   Genes: WP_051366737.1 or WP_084557291.1

85. Phosphatidylglycerol transport via ABC system (n-C14:0, periplasm)
   ATP [cytosol] + H2O [cytosol] + Phosphatidylglycerol (ditetradecanoyl, n-C14:0) [cytosol] => ADP [cytosol] + H+ [cytosol] + Phosphate [cytosol] + Phosphatidylglycerol (ditetradecanoyl, n-C14:0) [periplasm]
   Genes: WP_051366737.1 or WP_084557291.1

86. Phosphatidylglycerol transport via ABC system (n-C14:1, periplasm)
   ATP [cytosol] + H2O [cytosol] + Phosphatidylglycerol (ditetradec-7-enoyl, n-C14:1) [cytosol] => ADP [cytosol] + H+ [cytosol] + Phosphate [cytosol] + Phosphatidylglycerol (ditetradec-7-enoyl, n-C14:1) [periplasm]
   Genes: WP_051366737.1 or WP_084557291.1

87. Phosphatidylglycerol transport via ABC system (n-C16:0, periplasm)
   ATP [cytosol] + H2O [cytosol] + Phosphatidylglycerol (dihexadecanoyl, n-C16:0) [cytosol] => ADP [cytosol] + H+ [cytosol] + Phosphate [cytosol] + Phosphatidylglycerol (dihexadecanoyl, n-C16:0) [periplasm]
   Genes: WP_051366737.1 or WP_084557291.1

88. Phosphatidylglycerol transport via ABC system (n-C16:1, periplasm)
   ATP [cytosol] + H2O [cytosol] + Phosphatidylglycerol (dihexadec-9-enoyl, n-C16:1) [cytosol] => ADP [cytosol] + H+ [cytosol] + Phosphate [cytosol] + Phosphatidylglycerol (dihexadec-9-enoyl, n-C16:1) [periplasm]
   Genes: WP_051366737.1 or WP_084557291.1

89. Phosphatidylglycerol transport via ABC system (n-C18:0, periplasm)
   ATP [cytosol] + H2O [cytosol] + Phosphatidylglycerol (dioctadecanoyl, n-C18:0) [cytosol] => ADP [cytosol] + H+ [cytosol] + Phosphate [cytosol] + Phosphatidylglycerol (dioctadecanoyl, n-C18:0) [periplasm]
   Genes: WP_051366737.1 or WP_084557291.1

90. Phosphatidylglycerol transport via ABC system (n-C18:1, periplasm)
   ATP [cytosol] + H2O [cytosol] + Phosphatidylglycerol (dioctadec-11-enoyl, n-C18:1) [cytosol] => ADP [cytosol] + H+ [cytosol] + Phosphate [cytosol] + Phosphatidylglycerol (dioctadec-11-enoyl, n-C18:1) [periplasm]
   Genes: WP_051366737.1 or WP_084557291.1

91. Phosphatidylglycerophosphate transport via ABC system (n-C16:0, periplasm)
   ATP [cytosol] + H2O [cytosol] + Phosphatidylglycerophosphate (dihexadecanoyl, n-C16:0) [cytosol] => ADP [cytosol] + H+ [cytosol] + Phosphate [cytosol] + Phosphatidylglycerophosphate (dihexadecanoyl, n-C16:0) [periplasm]
   Genes: WP_027343528.1 or WP_051366737.1 or WP_084557291.1

92. Protoheme transport via ABC system (periplasm), EC 3.6.3.41
   ATP [cytosol] + H2O [cytosol] + Protoheme [cytosol] => ADP [cytosol] + H+ [cytosol] + Phosphate [cytosol] + Protoheme [periplasm]

93. Inorganic diphosphatase (one proton translocation) (periplasm), EC 3.6.1.1
   H2O [cytosol] + Diphosphate [cytosol] => 2 Phosphate [cytosol] + H+ [periplasm]
   Genes: WP_027341886.1

94. H+/Propionate symporter (periplasm)
   H+ [periplasm] + Propionate (n-C3:0) [periplasm] => H+ [cytosol] + Propionate (n-C3:0) [cytosol]
   Genes: WP_027342782.1

95. Na+/Propionate symporter (periplasm)
   Sodium [periplasm] + Propionate (n-C3:0) [periplasm] => Sodium [cytosol] + Propionate (n-C3:0) [cytosol]
   Genes: WP_027342782.1

96. L-Prolinylglycine (Pro-Gly) transport via ABC system (periplasm)
   ATP [cytosol] + H2O [cytosol] + L-Prolinylglycine [periplasm] => ADP [cytosol] + H+ [cytosol] + Phosphate [cytosol] + L-Prolinylglycine [cytosol]
   Genes: (WP_027341718.1 and WP_027341987.1 and WP_027341988.1 and WP_051366203.1 and WP_051367309.1) or (WP_027341718.1 and WP_027341987.1 and WP_027341988.1 and WP_051366203.1 and WP_084556929.1) or (WP_027341987.1 and WP_027341988.1 and WP_051366203.1 and WP_051366503.1 and WP_051367309.1) or (WP_027341987.1 and WP_027341988.1 and WP_051366203.1 and WP_051366838.1 and WP_051367309.1) or (WP_027341987.1 and WP_027341988.1 and WP_051366203.1 and WP_051366838.1 and WP_084556929.1)

97. Putrescine transport in via proton symport
   H+ [periplasm] + Putrescine [periplasm] => H+ [cytosol] + Putrescine [cytosol]
   Genes: WP_084557614.1

98. Pyruvate reversible transport via proton symport (periplasm)
   H+ [periplasm] + Pyruvate [periplasm] <=> H+ [cytosol] + Pyruvate [cytosol]
   Genes: WP_027342782.1

99. Pyruvate transport via sodium symport
   Sodium [periplasm] + Pyruvate [periplasm] => Sodium [cytosol] + Pyruvate [cytosol]
   Genes: WP_027342782.1

100. D-ribose transport via ABC system (periplasm), EC 3.6.3.17
   ATP [cytosol] + H2O [cytosol] + D-Ribose [periplasm] => ADP [cytosol] + H+ [cytosol] + Phosphate [cytosol] + D-Ribose [cytosol]
   Genes: WP_051366960.1 or (WP_027345127.1 and WP_027345128.1 and WP_027345129.1) or (WP_027345127.1 and WP_027345128.1 and WP_027345129.1 and WP_027345130.1)

101. Salmochelin S4 transport via ABC system periplasm
   ATP [cytosol] + H2O [cytosol] + Salmochelin-S4 [cytosol] => ADP [cytosol] + H+ [cytosol] + Phosphate [cytosol] + Salmochelin-S4 [periplasm]
   Genes: WP_027340939.1 or WP_051365961.1

102. Salicin transport via PEPPyr  periplasm
   Phosphoenolpyruvate [cytosol] + Salicin [periplasm] => Pyruvate [cytosol] + Salicin 6-phosphate [cytosol]

103. Sulfoacetate transport via ABC system (periplasm)
   ATP [cytosol] + H2O [cytosol] + Sulfoacetate [periplasm] => ADP [cytosol] + H+ [cytosol] + Phosphate [cytosol] + Sulfoacetate [cytosol]

104. D Tartrate facilitated transport periplasm
   D-tartrate [periplasm] <=> D-tartrate [cytosol]

105. Taurine transport via ABC system (periplasm), EC 3.6.3.36
   ATP [cytosol] + H2O [cytosol] + Taurine [periplasm] => ADP [cytosol] + H+ [cytosol] + Phosphate [cytosol] + Taurine [cytosol]
   Genes: WP_051367429.1 and WP_051367430.1 and WP_084557842.1

106. Urea transport via facilitate diffusion (periplasm)
   Urea [periplasm] <=> Urea [cytosol]

107. Uridine transport in via proton symport (periplasm)
   H+ [periplasm] + Uridine [periplasm] <=> H+ [cytosol] + Uridine [cytosol]

108. L-valine transport via ABC system (periplasm)
   ATP [cytosol] + H2O [cytosol] + L-Valine [periplasm] => ADP [cytosol] + H+ [cytosol] + Phosphate [cytosol] + L-Valine [cytosol]
   Genes: (WP_027341858.1 and WP_027343164.1 and WP_027345006.1 and WP_051367324.1 and WP_051367325.1) or (WP_027341858.1 and WP_027343164.1 and WP_051367324.1 and WP_051367325.1 and WP_084557742.1) or (WP_027343164.1 and WP_027346832.1 and WP_051366619.1 and WP_051367324.1 and WP_051367325.1) or (WP_027345006.1 and WP_027345291.1 and WP_027346832.1 and WP_034594233.1 and WP_051367324.1) or (WP_027345291.1 and WP_027345912.1 and WP_051367325.1 and WP_051367932.1 and WP_084557742.1) or (WP_027345291.1 and WP_051367324.1 and WP_051367325.1 and WP_051367932.1 and WP_084557742.1)

109. Vanillateproton symport transport
   H+ [periplasm] + Vanillate [periplasm] <=> H+ [cytosol] + Vanillate [cytosol]

110. Vanillinproton symport transport
   H+ [periplasm] + Vanillin [periplasm] <=> H+ [cytosol] + Vanillin [cytosol]

111. L-arabinose transport via proton symport (periplasm)
   L-Arabinose [periplasm] + H+ [periplasm] <=> L-Arabinose [cytosol] + H+ [cytosol]

112. L-arabinose transport via proton antiport (periplasm)
   L-Arabinose [cytosol] + H+ [periplasm] => H+ [cytosol] + L-Arabinose [periplasm]
   Genes: WP_027343950.1

113. L-cysteine uptake via ABC system (periplasm), EC 3.6.3.21
   ATP [cytosol] + H2O [cytosol] + L-Cysteine [periplasm] => ADP [cytosol] + L-Cysteine [cytosol] + H+ [cytosol] + Phosphate [cytosol]
   Genes: WP_027343242.1 and WP_034590683.1 and WP_034591862.1

114. L-cysteine export via facilitated transport
   L-Cysteine [cytosol] => L-Cysteine [periplasm]
   Genes: WP_027345339.1

115. Glutathione export via ABC system (cytoplasm to periplasm)
   ATP [cytosol] + Reduced glutathione [cytosol] + H2O [cytosol] => ADP [cytosol] + H+ [cytosol] + Phosphate [cytosol] + Reduced glutathione [periplasm]
   Genes: WP_027346769.1

116. Reduced glutathione via ABC system (periplasm)
   ATP [cytosol] + H2O [cytosol] + Reduced glutathione [periplasm] => ADP [cytosol] + Reduced glutathione [cytosol] + H+ [cytosol] + Phosphate [cytosol]
   Genes: WP_027344196.1 and WP_027345168.1 and WP_027345171.1 and WP_084556929.1

117. Indole transport via proton symport, irreversible (periplasm)
   H+ [cytosol] + Indole [cytosol] => H+ [periplasm] + Indole [periplasm]
   Genes: WP_084556912.1

118. Indole transport via proton symport, reversible (periplasm)
   H+ [periplasm] + Indole [periplasm] <=> H+ [cytosol] + Indole [cytosol]

119. L-lysine transport via ABC system (periplasm), EC 3.6.3.21
   ATP [cytosol] + H2O [cytosol] + L-Lysine [periplasm] => ADP [cytosol] + H+ [cytosol] + L-Lysine [cytosol] + Phosphate [cytosol]
   Genes: WP_027345288.1 and WP_034590683.1

120. L-lysine transport out via proton antiport (cytoplasm to periplasm)
   L-Lysine [cytosol] + H+ [periplasm] => H+ [cytosol] + L-Lysine [periplasm]
   Genes: WP_027345756.1

121. Melibiose transport in via symport (periplasm)
   H+ [periplasm] + Melibiose [periplasm] => H+ [cytosol] + Melibiose [cytosol]
   Genes: WP_051367315.1

122. Melibiose transport in via antiport (periplasm)
   Melibiose [cytosol] + H+ [periplasm] => H+ [cytosol] + Melibiose [periplasm]
   Genes: WP_027343950.1

123. L-threonine transport via ABC system (periplasm)
   ATP [cytosol] + H2O [cytosol] + L-Threonine [periplasm] => ADP [cytosol] + H+ [cytosol] + Phosphate [cytosol] + L-Threonine [cytosol]
   Genes: (WP_027341858.1 and WP_027343164.1 and WP_027345006.1 and WP_051367324.1 and WP_051367325.1) or (WP_027341858.1 and WP_027343164.1 and WP_051367324.1 and WP_051367325.1 and WP_084557742.1) or (WP_027343164.1 and WP_027346832.1 and WP_051366619.1 and WP_051367324.1 and WP_051367325.1) or (WP_027345291.1 and WP_051367324.1 and WP_051367325.1 and WP_051367932.1 and WP_084557742.1)

124. L-threonine efflux transport via proton antiport (periplasm)
   L-Threonine [cytosol] + H+ [periplasm] => H+ [cytosol] + L-Threonine [periplasm]
   Genes: WP_027345664.1

Subsystem: Transport, Inner Membrane